Ligases: forming carbon-oxygen bonds (EC 6.1) in the metabolic network seed_Opt71421_1 of Haemophilus influenzae (strain ATCC 51907 / DSM 11121 / KW20 / Rd)

- L-glutamate:tRNA(Glu) ligase (AMP-forming) (rxn06937): ATP + L-glutamate + a tRNAglu => diphosphate + AMP + L-Glutamyl-tRNA-Glu [cytoplasm]. Genes: peg.259. EC 6.1.1.17, 6.1.1.24
